Organism: Erigeron canadensis
Source: MapMan bin assignment (PLAZA 5.0)

NET-type nexus protein families (9):
ECA247G3719, ECA248G1301, ECA247G1259, ECA240G1146, ECA232G1341, ECA248G0951, ECA248G1606, ECA238G2576, ECA246G1829

MapMan bin: Cytoskeleton organisation > microfilament network > actin-membrane compartment interaction
Identifier: 20.2.5
Parent bin: Cytoskeleton organisation > microfilament network
Child terms with annotated genes: Cytoskeleton organisation > microfilament network > actin-membrane compartment interaction > NET-type actin-membrane nexus protein families (9)
